Hydrogenophaga pseudoflava DSM 1084
===================================

Carbohydrate-active enzymes of this genome, by CAZy family (locus or protein name [GenBank protein]).
Taxonomy ID: 47421
Lineage: cellular organisms; Bacteria; Pseudomonadati; Pseudomonadota; Betaproteobacteria; Burkholderiales; Comamonadaceae; Hydrogenophaga
Glycoside Hydrolases (GH) in 28 proteins; GlycosylTransferases (GT) in 46 proteins; Carbohydrate Esterases (CE) in 4 proteins; Carbohydrate-Binding Modules (CBM) in 5 proteins

GH1
  HPF_02270 (BglB) [QBM26489.1]
GH3
  HPF_18625 (NagZ) [QBM29715.1]
GH13
  HPF_02265 (MalL) [QBM26488.1]
GH23
  HPF_23320 (fragment) [QBM30638.1]
  HPF_09470 (MltC) (fragment) [QBM27915.1]
  HPF_16095 (Virb12) [QBM29214.1]
  HPF_19480 [QBM29884.1]
  HPF_11315 (Slt1) (fragment) [QBM28278.1]
  HPF_20585 (Slt2) [QBM30102.1]
GH23+CBM50
  HPF_14275 (MltD) [QBM28864.1]
GH73
  HPF_20170 (FlgJ) [QBM30019.1]
GH77
  HPF_20810 (MalQ) [QBM30147.1]
GH102
  HPF_22680 (MltA) [QBM30511.1]
GH103
  HPF_07690 (Mltb1) [QBM27560.1]
  HPF_08600 (Mltb2) [QBM27742.1]
GH104
  HPF_04805 [QBM26991.1]
GH140
  HPF_10530 [QBM28122.1]
GH171
  HPF_14490 [QBM28906.1]
GH186
  HPF_04240 (MdoG) [QBM26880.1]
GHnc
  HPF_13895 (Virb1) [QBM28788.1]
  HPF_14590 (Virb11) [QBM28926.1]
  HPF_12515 [QBM28515.1]
  HPF_11900 [QBM28395.1]
GT2
  HPF_18175 (Wbbl3) [QBM29629.1]
  HPF_22585 (ArnC) [QBM30492.1]
  HPF_11020 (Wbbl1) [QBM28220.1]
  HPF_17825 (Epse4) [QBM29559.1]
  HPF_16230 (CsbB) [QBM29241.1]
  HPF_17870 [QBM29568.1]
  HPF_17820 (Epse3) [QBM29558.1]
  HPF_10780 (YkoT) [QBM28172.1]
  HPF_11040 [QBM28224.1]
  HPF_04235 (OpgH) [QBM26879.1]
  HPF_17905 [QBM29575.1]
  HPF_10945 (EpsH) (fragment) [QBM28205.1]
  HPF_18170 (SunS) [QBM29628.1]
  HPF_17830 (Wbbl2) [QBM29560.1]
  HPF_01635 (Kfoc1) [QBM26362.1]
  HPF_15455 (Epse2) [QBM29092.1]
GT2+GT2
  HPF_17895 (Kfoc2) [QBM29573.1]
GT2+GT4
  HPF_22320 (Wbbl4) [QBM30439.1]
GT4
  HPF_06435 [QBM27314.1]
  HPF_10955 (KanE) [QBM28207.1]
  HPF_17815 (MshA) (fragment) [QBM29557.1]
  HPF_17890 [QBM29572.1]
  HPF_09320 (Mgta2) [QBM27885.1]
  HPF_14435 (Mgta3) [QBM28895.1]
  HPF_17875 (Gtf1) [QBM29569.1]
  HPF_11005 (NeoD) [QBM28217.1]
GT5
  HPF_20820 (GlgA) [QBM30149.1]
GT19
  HPF_10435 (LpxB) [QBM28103.1]
GT25+GH16
  HPF_15860 (BglbB) [QBM29168.1]
GT26
  HPF_11035 (TagA) (fragment) [QBM28223.1]
GT28
  HPF_04040 (MurG) [QBM26840.1]
  HPF_12295 (UgtP) [QBM28471.1]
GT30
  HPF_18160 (WaaA) [QBM29626.1]
GT35
  HPF_20825 (MalP) [QBM30150.1]
GT51
  HPF_04095 (Pbpg1) [QBM26851.1]
  HPF_08675 (Mrca1) [QBM27757.1]
  HPF_22150 (Pbpg3) [QBM30405.1]
  HPF_19825 (Mrca2) [QBM29951.1]
GT84+GH189+GH94
  HPF_03695 (ChbP) [QBM26772.1]
GT104
  HPF_09650 [QBM27951.1]
GT119
  HPF_04035 (FtsW) [QBM26839.1]
  HPF_04115 (MrdB) [QBM26855.1]
GT121
  HPF_18165 [QBM29627.1]
GTnc
  HPF_10860 (Epsf1) [QBM28188.1]
  HPF_15865 [QBM29169.1]
CE4
  HPF_16275 (Pgda2) [QBM29250.1]
  HPF_05310 (Pgda1) [QBM27090.1]
CE11
  HPF_04070 (LpxC) [QBM26846.1]
CEnc
  HPF_13445 [QBM28701.1]
CBM48+GH13
  HPF_20805 (GlgX) [QBM30146.1]
  HPF_20800 (GlgB) [QBM30145.1]
CBM50
  HPF_09770 (NlpD) [QBM27973.1]
  HPF_22610 [QBM30497.1]